homoserine biosynthesis

Organism: Streptococcus pneumoniae TIGR4
Source: SPNE170187Cyc 17.0 (computationally predicted pathway/genome database)

Reactions in order:
1. L-aspartate + ATP => L-aspartyl-4-phosphate + ADP (EC 2.7.2.4; ASPARTATEKIN-RXN)
   enzyme: aspartate kinase, encoded by SP_0413; located in cytoplasm
2. L-aspartyl-4-phosphate + NADPH + H+ => L-aspartate-semialdehyde + phosphate + NADP+ (EC 1.2.1.11; ASPARTATE-SEMIALDEHYDE-DEHYDROGENASE-RXN)
   enzyme: aspartate-semialdehyde dehydrogenase, encoded by SP_1013; located in cytoplasm
3. L-aspartate-semialdehyde + NAD(P)H + H+ => L-homoserine + NAD(P)+ (EC 1.1.1.3; HOMOSERDEHYDROG-RXN)
   enzyme: homoserine dehydrogenase, encoded by SP_1361; located in cytoplasm

Genes (3): SP_0413, SP_1013, SP_1361

Identifier: HOMOSERSYN-PWY
Pathway class: Other Amino Acid Biosynthesis
Part of: superpathway of methionine biosynthesis (by sulfhydrylation); threonine biosynthesis; isoleucine biosynthesis I; superpathway of methionine biosynthesis (transsulfuration); homoserine and methionine biosynthesis
Linked pathways: L-aspartate -> aspartate biosynthesis
Evidence: computational
